Isopentenyl diphosphate biosynthesis via DXP pathway in Allosphingosinicella deserti

Class: Isoprenoid biosynthesis. Proteins placed by automatic annotation (unreviewed entries).

Sub-pathway: isopentenyl diphosphate from 1-deoxy-D-xylulose 5-phosphate
Step 1 of 6: 1-deoxy-D-xylulose-5-phosphate reductoisomerase (EC 1.1.1.267). Genes: dxr (C7I55_15215, A0A2P7QPM5)
  2-C-methyl-D-erythritol 4-phosphate + NADP(+) = 1-deoxy-D-xylulose 5-phosphate + NADPH + H(+) [RHEA:13717]
Step 3 of 6: 4-(cytidine 5'-diphospho)-2-C-methyl-D-erythritol kinase (EC 2.7.1.148). Genes: ispE (C7I55_12195, A0A2P7QN39)
  4-CDP-2-C-methyl-D-erythritol + ATP = 4-CDP-2-C-methyl-D-erythritol 2-phosphate + ADP + H(+) [RHEA:18437]
Step 4 of 6: 2-C-methyl-D-erythritol 2,4-cyclodiphosphate synthase (EC 4.6.1.12); 2-C-methyl-D-erythritol 4-phosphate cytidylyltransferase (EC 2.7.7.60). Genes: ispDF (C7I55_22115, A0A2P7QGZ2)
  4-CDP-2-C-methyl-D-erythritol 2-phosphate = 2-C-methyl-D-erythritol 2,4-cyclic diphosphate + CMP [RHEA:23864]
  2-C-methyl-D-erythritol 4-phosphate + CTP + H(+) = 4-CDP-2-C-methyl-D-erythritol + diphosphate [RHEA:13429]
Step 5 of 6: (E)-4-hydroxy-3-methylbut-2-enyl-diphosphate synthase (flavodoxin) (EC 1.17.7.3). Genes: ispG (C7I55_05905, A0A2P7QV17)
  (2E)-4-hydroxy-3-methylbut-2-enyl diphosphate + oxidized [flavodoxin] + H2O + 2 H(+) = 2-C-methyl-D-erythritol 2,4-cyclic diphosphate + reduced [flavodoxin] [RHEA:43604]
Step 6 of 6: 4-hydroxy-3-methylbut-2-enyl diphosphate reductase (EC 1.17.7.4). Genes: ispH (C7I55_23310, A0A2P7QGG0)
  isopentenyl diphosphate + 2 oxidized [2Fe-2S]-[ferredoxin] + H2O = (2E)-4-hydroxy-3-methylbut-2-enyl diphosphate + 2 reduced [2Fe-2S]-[ferredoxin] + 2 H(+) [RHEA:24488]
  dimethylallyl diphosphate + 2 oxidized [2Fe-2S]-[ferredoxin] + H2O = (2E)-4-hydroxy-3-methylbut-2-enyl diphosphate + 2 reduced [2Fe-2S]-[ferredoxin] + 2 H(+) [RHEA:24825]
Step 6 of 6: 4-hydroxy-3-methylbut-2-enyl diphosphate reductase (EC 1.17.7.4). Genes: ispH (C7I55_20085, A0A2P7QJ86)
  dimethylallyl diphosphate + 2 oxidized [2Fe-2S]-[ferredoxin] + H2O = (2E)-4-hydroxy-3-methylbut-2-enyl diphosphate + 2 reduced [2Fe-2S]-[ferredoxin] + 2 H(+) [RHEA:24825]
  isopentenyl diphosphate + 2 oxidized [2Fe-2S]-[ferredoxin] + H2O = (2E)-4-hydroxy-3-methylbut-2-enyl diphosphate + 2 reduced [2Fe-2S]-[ferredoxin] + 2 H(+) [RHEA:24488]
